CDP-diacylglycerol biosynthesis in Wenyingzhuangia marina

Class: Phospholipid metabolism. Proteins placed by automatic annotation (unreviewed entries).

Sub-pathway: CDP-diacylglycerol from sn-glycerol 3-phosphate
Step 3 of 3: phosphatidate cytidylyltransferase (EC 2.7.7.41). Genes: SAMN05444281_2097 (A0A1M5W112)
  a 1,2-diacyl-sn-glycero-3-phosphate + CTP + H(+) = a CDP-1,2-diacyl-sn-glycerol + diphosphate [RHEA:16229]
